IMP biosynthesis via de novo pathway in Thalassovita mediterranea

Class: Purine metabolism. Proteins placed by automatic annotation (unreviewed entries).

Sub-pathway: IMP from 5-formamido-1-(5-phospho-D-ribosyl)imidazole-4-carboxamide
Step 1 of 1: IMP cyclohydrolase (EC 3.5.4.10); phosphoribosylaminoimidazolecarboxamide formyltransferase (EC 2.1.2.3). Genes: purH (TM5383_02404, A0A0P1GRQ1)
  IMP + H2O = 5-formamido-1-(5-phospho-D-ribosyl)imidazole-4-carboxamide [RHEA:18445]
  (6R)-10-formyltetrahydrofolate + 5-amino-1-(5-phospho-beta-D-ribosyl)imidazole-4-carboxamide = 5-formamido-1-(5-phospho-D-ribosyl)imidazole-4-carboxamide + (6S)-5,6,7,8-tetrahydrofolate [RHEA:22192]

Sub-pathway: N(1)-(5-phospho-D-ribosyl)glycinamide from 5-phospho-alpha-D-ribose 1-diphosphate
Step 1 of 2: amidophosphoribosyltransferase (EC 2.4.2.14). Genes: purF (TM5383_02816, A0A0P1H4I3)
  5-phospho-beta-D-ribosylamine + L-glutamate + diphosphate = 5-phospho-alpha-D-ribose 1-diphosphate + L-glutamine + H2O [RHEA:14905]
Step 2 of 2: phosphoribosylamine--glycine ligase (EC 6.3.4.13). Genes: purD (TM5383_01117, A0A0P1H1P7)
  5-phospho-beta-D-ribosylamine + glycine + ATP = N(1)-(5-phospho-beta-D-ribosyl)glycinamide + ADP + phosphate + H(+) [RHEA:17453]

Sub-pathway: N(2)-formyl-N(1)-(5-phospho-D-ribosyl)glycinamide from N(1)-(5-phospho-D-ribosyl)glycinamide (10-formyl THF route)
Step 1 of 1: phosphoribosylglycinamide formyltransferase 1 (EC 2.1.2.2). Genes: purN (TM5383_00556, A0A0P1GMD3)
  N(1)-(5-phospho-beta-D-ribosyl)glycinamide + (6R)-10-formyltetrahydrofolate = N(2)-formyl-N(1)-(5-phospho-beta-D-ribosyl)glycinamide + (6S)-5,6,7,8-tetrahydrofolate + H(+) [RHEA:15053]

Sub-pathway: 5-amino-1-(5-phospho-D-ribosyl)imidazole from N(2)-formyl-N(1)-(5-phospho-D-ribosyl)glycinamide
Step 1 of 2: phosphoribosylformylglycinamidine synthase (EC 6.3.5.3). Genes: purS (TM5383_00542, A0A0N7M1H9), purL (TM5383_00613, A0A0P1GM45)
  N(2)-formyl-N(1)-(5-phospho-beta-D-ribosyl)glycinamide + L-glutamine + ATP + H2O = 2-formamido-N(1)-(5-O-phospho-beta-D-ribosyl)acetamidine + L-glutamate + ADP + phosphate + H(+) [RHEA:17129]
Step 1 of 2: phosphoribosylformylglycinamidine synthase (EC 6.3.5.3); glutaminase (EC 3.5.1.2). Genes: purQ (TM5383_00541, A0A0P1H222)
  N(2)-formyl-N(1)-(5-phospho-beta-D-ribosyl)glycinamide + L-glutamine + ATP + H2O = 2-formamido-N(1)-(5-O-phospho-beta-D-ribosyl)acetamidine + L-glutamate + ADP + phosphate + H(+) [RHEA:17129]
  L-glutamine + H2O = L-glutamate + NH4(+) [RHEA:15889]
Step 2 of 2: phosphoribosylformylglycinamidine cyclo-ligase (EC 6.3.3.1). Genes: purM (TM5383_00557, A0A0P1GN14)
  2-formamido-N(1)-(5-O-phospho-beta-D-ribosyl)acetamidine + ATP = 5-amino-1-(5-phospho-beta-D-ribosyl)imidazole + ADP + phosphate + H(+) [RHEA:23032]

Sub-pathway: 5-amino-1-(5-phospho-D-ribosyl)imidazole-4-carboxylate from 5-amino-1-(5-phospho-D-ribosyl)imidazole (N5-CAIR route)
Step 1 of 2: 5-(carboxyamino)imidazole ribonucleotide synthase (EC 6.3.4.18). Genes: purK (TM5383_00107, A0A0P1GL33)
  5-amino-1-(5-phospho-beta-D-ribosyl)imidazole + hydrogencarbonate + ATP = 5-carboxyamino-1-(5-phospho-D-ribosyl)imidazole + ADP + phosphate + 2 H(+) [RHEA:19317]
Step 2 of 2: 5-(carboxyamino)imidazole ribonucleotide mutase (EC 5.4.99.18). Genes: purE (TM5383_00108, A0A0P1GZE8)
  5-carboxyamino-1-(5-phospho-D-ribosyl)imidazole + H(+) = 5-amino-1-(5-phospho-D-ribosyl)imidazole-4-carboxylate [RHEA:13193]

Sub-pathway: 5-amino-1-(5-phospho-D-ribosyl)imidazole-4-carboxamide from 5-amino-1-(5-phospho-D-ribosyl)imidazole-4-carboxylate
Step 1 of 2: phosphoribosylaminoimidazolesuccinocarboxamide synthase (EC 6.3.2.6). Genes: purC (TM5383_00543, A0A0P1GME0)
  5-amino-1-(5-phospho-D-ribosyl)imidazole-4-carboxylate + L-aspartate + ATP = (2S)-2-[5-amino-1-(5-phospho-beta-D-ribosyl)imidazole-4-carboxamido]succinate + ADP + phosphate + 2 H(+) [RHEA:22628]
Step 2 of 2: adenylosuccinate lyase (EC 4.3.2.2). Genes: purB (TM5383_02071, A0A0P1H5P5)
  (2S)-2-[5-amino-1-(5-phospho-beta-D-ribosyl)imidazole-4-carboxamido]succinate = 5-amino-1-(5-phospho-beta-D-ribosyl)imidazole-4-carboxamide + fumarate [RHEA:23920]
  N(6)-(1,2-dicarboxyethyl)-AMP = fumarate + AMP [RHEA:16853]
